Organism: Bipolaris maydis C5. Proteins placed by automatic annotation (unreviewed entries).

Sub-pathway: CDP-diacylglycerol from sn-glycerol 3-phosphate
Step 3 of 3: phosphatidate cytidylyltransferase (EC 2.7.7.41). Genes: COCHEDRAFT_1172061 (M2U5P4)
  a 1,2-diacyl-sn-glycero-3-phosphate + CTP + H(+) = a CDP-1,2-diacyl-sn-glycerol + diphosphate [RHEA:16229]

Not placed at a step:
Other members. Genes: COCHEDRAFT_1020445 (M2UHY6)

Pathway: CDP-diacylglycerol biosynthesis (phospholipid metabolism) in Bipolaris maydis C5.
